Nicotinate and nicotinamide metabolism - Candidatus Mycobacterium methanotrophicum
KEGG pathway mmeh00760
Organism: Candidatus Mycobacterium methanotrophicum (Prokaryotes > Bacteria > Actinomycetota > Mycobacterium)
Genes are placed on KEGG's reference pathway by orthology. The organism may not use every step.
Only part of this genome's gene assignments is listed here.
Class: Metabolism > Metabolism of cofactors and vitamins

## NAD biosynthesis, aspartate => quinolinate => NAD (module M00115, partly present)
1) L-Aspartate => Iminoaspartate. Reaction R00481 or R07410 or R07407.
2) Iminoaspartate => Quinolinate. Quinolinate + 2 H2O + Orthophosphate <=> Iminoaspartate + Glycerone phosphate (R04292, EC 2.5.1.72). Catalysed by quinolinate synthase: nadA (M5I08_15900).
3) Quinolinate => Nicotinate D-ribonucleotide. Nicotinate D-ribonucleotide + Diphosphate + CO2 <=> Quinolinate + 5-Phospho-alpha-D-ribose 1-diphosphate (R03348, EC 2.4.2.19). Catalysed by nicotinate-nucleotide pyrophosphorylase (carboxylating): nadC (M5I08_15890).
4) Nicotinate D-ribonucleotide <=> Deamino-NAD+. ATP + Nicotinate D-ribonucleotide <=> Diphosphate + Deamino-NAD+ (R03005, EC 2.7.7.18). Catalysed by nicotinate-nucleotide adenylyltransferase: nadD (M5I08_11295).
5) Deamino-NAD+ => NAD+. Reaction R00189 or R00257.

## Further reactions
  Succinate semialdehyde => Succinate. Succinate semialdehyde + NAD+ + H2O <=> Succinate + NADH + H+ (R00713, EC 1.2.1.16). Catalysed by succinate-semialdehyde dehydrogenase / glutarate-semialdehyde dehydrogenase: M5I08_23275.
  Succinate semialdehyde => Succinate. Succinate semialdehyde + NADP+ + H2O <=> Succinate + NADPH + H+ (R00714, EC 1.2.1.16, 1.2.1.79). Catalysed by succinate-semialdehyde dehydrogenase / glutarate-semialdehyde dehydrogenase: M5I08_23275.
  Deamino-NAD+ => Nicotinate D-ribonucleotide. Deamino-NAD+ + H2O <=> AMP + Nicotinate D-ribonucleotide (R03004, EC 3.6.1.22, 3.6.1.9). Catalysed by NAD+ diphosphatase: nudC (M5I08_09425); nucleoside triphosphate diphosphatase: M5I08_07970.
  NAD+ => Nicotinamide D-ribonucleotide. NAD+ + H2O <=> AMP + Nicotinamide D-ribonucleotide (R00103, EC 3.6.1.22, 3.6.1.9). Catalysed by NAD+ diphosphatase: nudC; nucleoside triphosphate diphosphatase: M5I08_07970.
  Nicotinamide D-ribonucleotide <=> NAD+. ATP + Nicotinamide D-ribonucleotide <=> Diphosphate + NAD+ (R00137, EC 2.7.7.18). Catalysed by nicotinate-nucleotide adenylyltransferase: nadD.
  NAD+ <=> NADP+. NADPH + NAD+ + H+ <=> NADP+ + NADH + H+ (R13176, EC 7.1.1.1). Catalysed by proton-translocating NAD(P)+ transhydrogenase subunit beta: M5I08_23670.
